Coenzyme metabolism > iron-sulfur cluster assembly machinery > mitochondrial ISC system > transfer phase > chaperone (HSCA)
Trifolium pratense, MapMan bin assignment (PLAZA 5.0)

Identifier: 7.11.2.2.5
Parent bin: Coenzyme metabolism > iron-sulfur cluster assembly machinery > mitochondrial ISC system > transfer phase

Genes assigned to this bin (2):
- TPR.G16895
- TPR.G32642
